Pectin degradation in Gaeumannomyces tritici R3-111a-1

Class: Glycan metabolism. Proteins placed by automatic annotation (unreviewed entries).

Sub-pathway: 2-dehydro-3-deoxy-D-gluconate from pectin
Step 1 of 5: pectinesterase (EC 3.1.1.11). Genes: 20352129 (J3PDU8)
  [(1->4)-alpha-D-galacturonosyl methyl ester](n) + n H2O = [(1->4)-alpha-D-galacturonosyl](n) + n methanol + n H(+) [RHEA:22380]
